Isoleucine, leucine, valine biosynthesis in Celeribacter indicus P73

Genome GCF_000819565.1 (Alphaproteobacteria); 11 of 11 orthologous groups present.

- IlvA, Threonine deaminase (COG1171; EC 4.3.1.19): P73_RS01195 (WP_043868106.1, 416 aa), P73_RS05855 (WP_043868859.1, 329 aa)
  L-threonine = 2-oxobutanoate + NH4(+)
- IlvB, Acetolactate synthase large subunit (COG0028; EC 2.2.1.6): P73_RS10410 (WP_043869514.1, 564 aa), P73_RS10435 (WP_175474783.1, 554 aa), P73_RS14875 (WP_043870175.1, 582 aa), P73_RS14970 (WP_043871785.1, 589 aa), P73_RS18875 (WP_082033297.1, 574 aa), P73_RS20390 (WP_043871000.1, 589 aa)
  2 pyruvate + H(+) = (2S)-2-acetolactate + CO2
- IlvH, Acetolactate synthase small subunit (COG0440; EC 2.2.1.6): P73_RS14885 (WP_043870177.1, 188 aa)
  2 pyruvate + H(+) = (2S)-2-acetolactate + CO2
- IlvC, Ketol-acid reductoisomerase (COG0059; EC 1.1.1.86): P73_RS17495 (WP_043870560.1, 340 aa)
  (1) (2R)-2,3-dihydroxy-3-methylbutanoate + NADP(+) = (2S)-2-acetolactate + NADPH + H(+). (2) (2R,3R)-2,3-dihydroxy-3-methylpentanoate + NADP(+) = (S)-2-ethyl-2-hydroxy-3-oxobutanoate + NADPH + H(+)
- IlvD, Dihydroxyacid dehydratase (COG0129; EC 4.2.1.9): P73_RS01880 (WP_043868212.1, 614 aa), P73_RS14800 (WP_043870164.1, 601 aa)
  (2R)-2,3-dihydroxy-3-methylbutanoate = 3-methyl-2-oxobutanoate + H2O
- LeuA, Isopropylmalate synthase (COG0119; EC 2.3.3.13): P73_RS06995 (WP_043869044.1, 341 aa), P73_RS12575 (WP_043869821.1, 542 aa), P73_RS18635 (WP_043870745.1, 525 aa)
  3-methyl-2-oxobutanoate + acetyl-CoA + H2O = (2S)-2-isopropylmalate + CoA + H(+)
- LeuC, 3-isopropylmalate dehydratase large subunit (COG0065; EC 4.2.1.33): P73_RS00310 (WP_043867962.1, 473 aa)
  (2R,3S)-3-isopropylmalate = (2S)-2-isopropylmalate
- LeuD, 3-isopropylmalate dehydratase small subunit (COG0066; EC 4.2.1.33): P73_RS00315 (WP_043867963.1, 201 aa)
  (2R,3S)-3-isopropylmalate = (2S)-2-isopropylmalate
- IlvE, Branched-chain amino acid aminotransferase (COG0115; EC 2.6.1.42): P73_RS01495 (WP_043868156.1, 289 aa), P73_RS06290 (WP_043868933.1, 205 aa), P73_RS21370 (WP_043871139.1, 286 aa)
  L-leucine + 2-oxoglutarate = 4-methyl-2-oxopentanoate + L-glutamate
- AspB, Alanine aminotransferase (COG0436; EC 2.6.1.2): P73_RS02115 (WP_043868249.1, 395 aa), P73_RS14640 (WP_043870138.1, 381 aa), P73_RS15090 (WP_043870206.1, 398 aa), P73_RS17875 (WP_043870626.1, 400 aa)
  L-alanine + 2-oxoglutarate = pyruvate + L-glutamate
- TyrB, Aromatic amino acid transferase (COG1448; EC 2.6.1.57): P73_RS02905 (WP_043868374.1, 394 aa)
  an aromatic L-alpha-amino acid + 2-oxoglutarate = an aromatic oxo-acid + L-glutamate
